Protein biosynthesis > organelle machinery > mitochondrial ribosome > small ribosomal subunit proteome > component mtRPS14
Schrenkiella parvula, MapMan bin assignment (PLAZA 5.0)

Identifier: 17.7.1.2.12
Parent bin: Protein biosynthesis > organelle machinery > mitochondrial ribosome > small ribosomal subunit proteome

Genes assigned to this bin (1):
- Sp4g16780
